Protoheme biosynthesis in Hyphomicrobium facile

Class: Porphyrin-containing compound metabolism. Proteins placed by automatic annotation (unreviewed entries).

Sub-pathway: protoheme from protoporphyrin-IX
Step 1 of 1: protoporphyrin ferrochelatase (EC 4.98.1.1); coproporphyrin ferrochelatase (EC 4.99.1.9). Genes: hemH (SAMN04488557_0560, A0A1I7MWB5)
  heme b + 2 H(+) = protoporphyrin IX + Fe(2+) [RHEA:22584]
  Fe-coproporphyrin III + 2 H(+) = coproporphyrin III + Fe(2+) [RHEA:49572]
